IMP biosynthesis via de novo pathway in Trinickia symbiotica

Class: Purine metabolism. Proteins placed by automatic annotation (unreviewed entries).

Sub-pathway: IMP from 5-formamido-1-(5-phospho-D-ribosyl)imidazole-4-carboxamide
Step 1 of 1: IMP cyclohydrolase (EC 3.5.4.10); phosphoribosylaminoimidazolecarboxamide formyltransferase (EC 2.1.2.3). Genes: purH (C0Z20_22730, A0A2N7WYB3)
  IMP + H2O = 5-formamido-1-(5-phospho-D-ribosyl)imidazole-4-carboxamide [RHEA:18445]
  (6R)-10-formyltetrahydrofolate + 5-amino-1-(5-phospho-beta-D-ribosyl)imidazole-4-carboxamide = 5-formamido-1-(5-phospho-D-ribosyl)imidazole-4-carboxamide + (6S)-5,6,7,8-tetrahydrofolate [RHEA:22192]

Sub-pathway: N(1)-(5-phospho-D-ribosyl)glycinamide from 5-phospho-alpha-D-ribose 1-diphosphate
Step 1 of 2: amidophosphoribosyltransferase (EC 2.4.2.14). Genes: purF (C0Z20_08095, A0A2N7X6L5)
  5-phospho-beta-D-ribosylamine + L-glutamate + diphosphate = 5-phospho-alpha-D-ribose 1-diphosphate + L-glutamine + H2O [RHEA:14905]
Step 2 of 2: phosphoribosylamine--glycine ligase (EC 6.3.4.13). Genes: purD (C0Z20_14150, A0A2N7X333)
  5-phospho-beta-D-ribosylamine + glycine + ATP = N(1)-(5-phospho-beta-D-ribosyl)glycinamide + ADP + phosphate + H(+) [RHEA:17453]

Sub-pathway: N(2)-formyl-N(1)-(5-phospho-D-ribosyl)glycinamide from N(1)-(5-phospho-D-ribosyl)glycinamide (10-formyl THF route)
Step 1 of 1: phosphoribosylglycinamide formyltransferase 1 (EC 2.1.2.2). Genes: purN (C0Z20_15300, A0A2N7X363)
  N(1)-(5-phospho-beta-D-ribosyl)glycinamide + (6R)-10-formyltetrahydrofolate = N(2)-formyl-N(1)-(5-phospho-beta-D-ribosyl)glycinamide + (6S)-5,6,7,8-tetrahydrofolate + H(+) [RHEA:15053]

Sub-pathway: N(2)-formyl-N(1)-(5-phospho-D-ribosyl)glycinamide from N(1)-(5-phospho-D-ribosyl)glycinamide (formate route)
Step 1 of 1: phosphoribosylglycinamide formyltransferase 2 (EC 6.3.1.21). Genes: purT (C0Z20_14265, A0A2N7X3A5)
  N(1)-(5-phospho-beta-D-ribosyl)glycinamide + formate + ATP = N(2)-formyl-N(1)-(5-phospho-beta-D-ribosyl)glycinamide + ADP + phosphate + H(+) [RHEA:24829]

Sub-pathway: 5-amino-1-(5-phospho-D-ribosyl)imidazole from N(2)-formyl-N(1)-(5-phospho-D-ribosyl)glycinamide
Step 1 of 2: phosphoribosylformylglycinamidine synthase (EC 6.3.5.3). Genes: purL (C0Z20_26800, A0A2N7WS54)
  N(2)-formyl-N(1)-(5-phospho-beta-D-ribosyl)glycinamide + L-glutamine + ATP + H2O = 2-formamido-N(1)-(5-O-phospho-beta-D-ribosyl)acetamidine + L-glutamate + ADP + phosphate + H(+) [RHEA:17129]
Step 2 of 2: phosphoribosylformylglycinamidine cyclo-ligase (EC 6.3.3.1). Genes: purM (C0Z20_22375, A0A2N7WY58)
  2-formamido-N(1)-(5-O-phospho-beta-D-ribosyl)acetamidine + ATP = 5-amino-1-(5-phospho-beta-D-ribosyl)imidazole + ADP + phosphate + H(+) [RHEA:23032]

Sub-pathway: 5-amino-1-(5-phospho-D-ribosyl)imidazole-4-carboxylate from 5-amino-1-(5-phospho-D-ribosyl)imidazole (N5-CAIR route)
Step 1 of 2: 5-(carboxyamino)imidazole ribonucleotide synthase (EC 6.3.4.18). Genes: purK (C0Z20_25855, A0A2N7WTJ2)
  5-amino-1-(5-phospho-beta-D-ribosyl)imidazole + hydrogencarbonate + ATP = 5-carboxyamino-1-(5-phospho-D-ribosyl)imidazole + ADP + phosphate + 2 H(+) [RHEA:19317]
Step 2 of 2: 5-(carboxyamino)imidazole ribonucleotide mutase (EC 5.4.99.18). Genes: purE (C0Z20_25860, A0A2N7WTT2)
  5-carboxyamino-1-(5-phospho-D-ribosyl)imidazole + H(+) = 5-amino-1-(5-phospho-D-ribosyl)imidazole-4-carboxylate [RHEA:13193]

Sub-pathway: 5-amino-1-(5-phospho-D-ribosyl)imidazole-4-carboxamide from 5-amino-1-(5-phospho-D-ribosyl)imidazole-4-carboxylate
Step 1 of 2: phosphoribosylaminoimidazolesuccinocarboxamide synthase (EC 6.3.2.6). Genes: purC (C0Z20_25865, A0A2N7WU58)
  5-amino-1-(5-phospho-D-ribosyl)imidazole-4-carboxylate + L-aspartate + ATP = (2S)-2-[5-amino-1-(5-phospho-beta-D-ribosyl)imidazole-4-carboxamido]succinate + ADP + phosphate + 2 H(+) [RHEA:22628]
Step 2 of 2: adenylosuccinate lyase (EC 4.3.2.2). Genes: C0Z20_22860 (A0A2N7WYY2)
  (2S)-2-[5-amino-1-(5-phospho-beta-D-ribosyl)imidazole-4-carboxamido]succinate = 5-amino-1-(5-phospho-beta-D-ribosyl)imidazole-4-carboxamide + fumarate [RHEA:23920]
  N(6)-(1,2-dicarboxyethyl)-AMP = fumarate + AMP [RHEA:16853]

Sub-pathway: formate from 10-formyl-5,6,7,8-tetrahydrofolate
Step 1 of 1: formyltetrahydrofolate deformylase (EC 3.5.1.10). Genes: purU (C0Z20_13080, A0A2N7X4C2), purU (C0Z20_00260, A0A2N7X9T6)
  (6R)-10-formyltetrahydrofolate + H2O = (6S)-5,6,7,8-tetrahydrofolate + formate + H(+) [RHEA:19833]
